S-adenosyl-L-methionine biosynthesis in Haloferax marinum

Class: Amino-acid biosynthesis. Proteins placed by automatic annotation (unreviewed entries).

Sub-pathway: S-adenosyl-L-methionine from L-methionine
Step 1 of 1: methionine adenosyltransferase (EC 2.5.1.6). Genes: mat (GJR99_00970, A0A6A8G231)
  L-methionine + ATP + H2O = S-adenosyl-L-methionine + phosphate + diphosphate [RHEA:21080]
